Organism: Maudiozyma barnettii. Proteins placed by automatic annotation (unreviewed entries).

Sub-pathway: L-glutamate 5-semialdehyde from L-glutamate
Step 2 of 2: glutamate-5-semialdehyde dehydrogenase (EC 1.2.1.41). Genes: KABA2_03S13024 (A0A8H2VEJ5)
  L-glutamate 5-semialdehyde + phosphate + NADP(+) = L-glutamyl 5-phosphate + NADPH + H(+) [RHEA:19541]

Sub-pathway: L-glutamate 5-semialdehyde from L-ornithine
Step 1 of 1: ornithine aminotransferase (EC 2.6.1.13). Genes: KABA2_10S01034 (A0A8H2ZLX5)
  a 2-oxocarboxylate + L-ornithine = L-glutamate 5-semialdehyde + an L-alpha-amino acid [RHEA:13877]

Sub-pathway: L-proline from L-glutamate 5-semialdehyde
Step 1 of 1: pyrroline-5-carboxylate reductase (EC 1.5.1.2). Genes: KABA2_05S05962 (A0A8H2ZGU6)
  L-proline + NADP(+) = (S)-1-pyrroline-5-carboxylate + NADPH + 2 H(+) [RHEA:14109]

Pathway: L-proline biosynthesis (amino-acid biosynthesis) in Maudiozyma barnettii.
